A KEGG organism pathway
Organism: Pungitius pungitius (ninespine stickleback) (Eukaryotes > Animals > Fishes > other Teleostei)
Projected from a reference pathway through KEGG orthologs, so not all of it need apply to this organism.

Genes
nradd (119198225): tumor necrosis factor receptor superfamily member 16 [K02583]
ngfrb (119212646): nerve growth factor receptor b [K02583]
ngfra (119220751): tumor necrosis factor receptor superfamily member 16 [K02583]
119222821: membrane cofactor protein-like isoform X3 [K04007]
chrna1 (119214469): acetylcholine receptor subunit alpha [K04803]
119229362: acetylcholine receptor subunit alpha [K04803]
ncam3 (119197103): neural cell adhesion molecule 1 isoform X1 [K06491]
ncam1a (119215719): neural cell adhesion molecule 1a isoform X1 [K06491]
ncam1b (119216128): neural cell adhesion molecule 1b isoform X1 [K06491]
119219945: neural cell adhesion molecule 2-like isoform X1 [K06491]
nectin4b (119206043): poliovirus receptor-related 4 [K06593]
nectin4a (119223110): poliovirus receptor-related 4 [K06593]
npc1 (119204006): Niemann-Pick C1 protein [K12385]

This pathway is Virion - Ebolavirus, Lyssavirus and Morbillivirus - Pungitius pungitius (ninespine stickleback).
KEGG pathway ppug03265
Class: Genetic Information Processing > Information processing in viruses
